Organism: Zea mays
Source: MapMan bin assignment (MapMan store resource 537)

Genes assigned to this bin (2):
- LOC100216730 (Gibberellin receptor GID1A)
- LOC103630348 (gibberellin receptor GID1-like)

MapMan bin: Phytohormone action > gibberellin > perception and signal transduction > receptor protein (GID1)
Identifier: 11.6.2.1
Parent bin: Phytohormone action > gibberellin > perception and signal transduction
